Fatty acid metabolism in Spizaetus tyrannus

Class: Lipid metabolism. Proteins placed by automatic annotation (unreviewed entries).

Member: palmitoyl-CoA hydrolase (EC 3.1.2.2). Genes: Acot11 (SPITYR_R01136, A0A7L0BQK8)
  hexadecanoyl-CoA + H2O = hexadecanoate + CoA + H(+) [RHEA:16645]
  tetradecanoyl-CoA + H2O = tetradecanoate + CoA + H(+) [RHEA:40119]
  dodecanoyl-CoA + H2O = dodecanoate + CoA + H(+) [RHEA:30135]
  butanoyl-CoA + H2O = butanoate + CoA + H(+) [RHEA:40111]
Member: acetyl-CoA hydrolase (EC 3.1.2.1). Genes: Acot12 (SPITYR_R14684, A0A7L0C4Z4)
  butanoyl-CoA + H2O = butanoate + CoA + H(+) [RHEA:40111]
  hexanoyl-CoA + H2O = hexanoate + CoA + H(+) [RHEA:40115]
  acetyl-CoA + H2O = acetate + CoA + H(+) [RHEA:20289]
Other members. Genes: Tmem189 (SPITYR_R09171, A0A7L0BNN2)
